Cell junction organization

Organism: Bos taurus
Source: Reactome R-BTA-446728; GO: cell junction assembly (GO:0034329)

Inferred computationally, by protein orthology, from the curated human pathway; names of forms and residue numbers follow that pathway's proteins.

Part of: Cell-Cell communication
Child pathways:
- Type I hemidesmosome assembly
- Cell-cell junction organization
- Cell-extracellular matrix interactions

Members (sub-pathways included) (220): 6881, 7999, 9093, A0A3Q1M8C3, A0A3Q1MEU7, A0A3Q1MHN3, A0A3Q1MN97, A0A3Q1MSP7, A0A3Q1N7K2, A0A452DJK3, ACTN1, ADAM19, ADAM33, ADRM1, AFDN, AMOT, ANGPTL4, ARHGAP32, ARHGEF4, ARHGEF6, CADM1, CADM2, CADM3, CANX, CBLL1, CDH1, CDH10, CDH11, CDH12, CDH13, CDH15, CDH17, CDH18, CDH2, CDH24, CDH3, CDH4, CDH5, CDH6, CDH7, CDH8, COL17A1, CSNK2A1, CSNK2A2, CSNK2B, CTBP1, CTBP2, CTNNA1, CTNNB1, CTNND1, DAD1, DDOST, DNTTIP1, DOCK1, E1B7N8, E1B896, E1B975, E1BAA6, E1BDE9, E1BHE0, E1BHL3, E1BL10, E1BL49, E1BM22, E1BPK0, EED, ELMO1, EPS15, EZH2, F11R, F1MFD1, F1MJU1, F1MRN2, F1MSF0, F1MSQ0, F1N6G1, F2Z4E8, F2Z4G5, FBLIM1, FERMT2, FLNA, FLNC, FURIN, FYN, G3MWH4, G3MXG1, G3MXG7, G3MXL0, G3MXT2, G3MYB1, G3MZR4, G3N011, G3N080, G3N0F3, G3N0L9, G3N1G0, G3N1R5, G3N3L9, G5E6I9, G5E6T5, GANAB, H2AC12, H2AC20, H2AC21, H2AC6, H2AJ, H2AZ2, H2B, H2BC13, H2BC26, H3-3A, H4C3, HDAC1, HDAC2, HOXC8, IL6, IL6R, IL6ST, ILF3, ILK, ITGA6, ITGB1, ITGB4, JAK1, JAK2, JUP, KDM1A, KMT5A, LIMS1, LIMS2, LOC107131750, LOC115945173, LOC528006, MDM2, MOGS, MPHOSPH8, MTBP, NECTIN1, NECTIN2, NECTIN3, NECTIN4, NFKB1, OSTC, PARD3, PARD6A, PARD6B, PARD6G, PARVA, PARVB, PCSK6, PCSK7, PIP5K1C, PLEC, POMT1, POMT2, PRKCI, PRKCSH, PSMA1, PSMA2, PSMA3, PSMA4, PSMA5, PSMA6, PSMA7, PSMB1, PSMB2, PSMB3, PSMB4, PSMB5, PSMB6, PSMB7, PSMC1, PSMC2, PSMC3, PSMC4, PSMC5, PSMC6, PSMD1, PSMD11, PSMD12, PSMD13, PSMD14, PSMD2, PSMD3, PSMD6, PSMD7, PSMD8, RACK1, RBBP4, RBBP7, RELA, RPN1, RPN2, RPS27A, SDK1, SDK2, SEC11A, SEC11C, SIRT1, SMARCA4, SP1, SPCS1, SPCS2, SPCS3, SRC, STAT3, STT3A, SUZ12, TESK1, TLE1, TMEM258, TWIST1, TYK2, UBA52, UBB, UBC, VAV2, ZEB1, ZEB2, ZMYM2